Urea cycle in Magnaporthiopsis poae ATCC 64411

Class: Nitrogen metabolism. Proteins placed by automatic annotation (unreviewed entries).

Sub-pathway: L-ornithine and urea from L-arginine
Step 1 of 1: arginase (EC 3.5.3.1). Genes: MAPG_09399 (A0A0C4E9U9)
  L-arginine + H2O = urea + L-ornithine [RHEA:20569]
